One subsystem of Paraburkholderia_fungorum_MAG_05__testmultiplegenomes_RAST_fbamodel_SEED_model (TheMEMOLab/SalmonMicrobialGenomeAtlas_SMGA), a genome-scale metabolic model of Paraburkholderia fungorum: 12 reactions and 61 genes.
The model file names no subsystems; reactions are grouped by the subsystem or pathway that their identifiers have in BiGG, VMH, KEGG or MetaCyc, so a group may be only a fragment of its pathway.

1. Acetyl-CoA:acetyl-CoA C-acetyltransferase, EC 2.3.1.9
   2 Acetyl-CoA -> CoA + Acetoacetyl-CoA  (cytosol_0)
   Genes: (Paraburkholderia_fungorum_MAG_05__testmultiplegenomes.RAST.CDS.1855 or Paraburkholderia_fungorum_MAG_05__testmultiplegenomes.RAST.CDS.8054 or Paraburkholderia_fungorum_MAG_05__testmultiplegenomes.RAST.CDS.1675 or Paraburkholderia_fungorum_MAG_05__testmultiplegenomes.RAST.CDS.1848 or Paraburkholderia_fungorum_MAG_05__testmultiplegenomes.RAST.CDS.8951 or Paraburkholderia_fungorum_MAG_05__testmultiplegenomes.RAST.CDS.1854 or Paraburkholderia_fungorum_MAG_05__testmultiplegenomes.RAST.CDS.8079 or Paraburkholderia_fungorum_MAG_05__testmultiplegenomes.RAST.CDS.5884 or Paraburkholderia_fungorum_MAG_05__testmultiplegenomes.RAST.CDS.5749) or (Paraburkholderia_fungorum_MAG_05__testmultiplegenomes.RAST.CDS.1708 or Paraburkholderia_fungorum_MAG_05__testmultiplegenomes.RAST.CDS.4016 or Paraburkholderia_fungorum_MAG_05__testmultiplegenomes.RAST.CDS.1855 or Paraburkholderia_fungorum_MAG_05__testmultiplegenomes.RAST.CDS.1754 or Paraburkholderia_fungorum_MAG_05__testmultiplegenomes.RAST.CDS.1675 or Paraburkholderia_fungorum_MAG_05__testmultiplegenomes.RAST.CDS.1848 or Paraburkholderia_fungorum_MAG_05__testmultiplegenomes.RAST.CDS.1854 or Paraburkholderia_fungorum_MAG_05__testmultiplegenomes.RAST.CDS.8951 or Paraburkholderia_fungorum_MAG_05__testmultiplegenomes.RAST.CDS.5749 or Paraburkholderia_fungorum_MAG_05__testmultiplegenomes.RAST.CDS.8079 or Paraburkholderia_fungorum_MAG_05__testmultiplegenomes.RAST.CDS.5185)

2. (S)-3-Hydroxybutanoyl-CoA:NAD+ oxidoreductase, EC 1.1.1.211, 1.1.1.35
   NAD + (S)-3-Hydroxybutyryl-CoA <-> NADH + H+ + Acetoacetyl-CoA  (cytosol_0)
   Genes: (Paraburkholderia_fungorum_MAG_05__testmultiplegenomes.RAST.CDS.2371 or Paraburkholderia_fungorum_MAG_05__testmultiplegenomes.RAST.CDS.1511 or Paraburkholderia_fungorum_MAG_05__testmultiplegenomes.RAST.CDS.8952 or Paraburkholderia_fungorum_MAG_05__testmultiplegenomes.RAST.CDS.3806 or Paraburkholderia_fungorum_MAG_05__testmultiplegenomes.RAST.CDS.8305 or Paraburkholderia_fungorum_MAG_05__testmultiplegenomes.RAST.CDS.7760 or Paraburkholderia_fungorum_MAG_05__testmultiplegenomes.RAST.CDS.1676) or (Paraburkholderia_fungorum_MAG_05__testmultiplegenomes.RAST.CDS.5209 or Paraburkholderia_fungorum_MAG_05__testmultiplegenomes.RAST.CDS.4224 or Paraburkholderia_fungorum_MAG_05__testmultiplegenomes.RAST.CDS.4905 or Paraburkholderia_fungorum_MAG_05__testmultiplegenomes.RAST.CDS.1661 or Paraburkholderia_fungorum_MAG_05__testmultiplegenomes.RAST.CDS.7735 or Paraburkholderia_fungorum_MAG_05__testmultiplegenomes.RAST.CDS.1646 or Paraburkholderia_fungorum_MAG_05__testmultiplegenomes.RAST.CDS.1859 or Paraburkholderia_fungorum_MAG_05__testmultiplegenomes.RAST.CDS.1458 or Paraburkholderia_fungorum_MAG_05__testmultiplegenomes.RAST.CDS.8159 or Paraburkholderia_fungorum_MAG_05__testmultiplegenomes.RAST.CDS.8952 or Paraburkholderia_fungorum_MAG_05__testmultiplegenomes.RAST.CDS.5494 or Paraburkholderia_fungorum_MAG_05__testmultiplegenomes.RAST.CDS.1508 or Paraburkholderia_fungorum_MAG_05__testmultiplegenomes.RAST.CDS.1875 or Paraburkholderia_fungorum_MAG_05__testmultiplegenomes.RAST.CDS.2371 or Paraburkholderia_fungorum_MAG_05__testmultiplegenomes.RAST.CDS.8305 or Paraburkholderia_fungorum_MAG_05__testmultiplegenomes.RAST.CDS.3748 or Paraburkholderia_fungorum_MAG_05__testmultiplegenomes.RAST.CDS.7731 or Paraburkholderia_fungorum_MAG_05__testmultiplegenomes.RAST.CDS.6439) or Paraburkholderia_fungorum_MAG_05__testmultiplegenomes.RAST.CDS.4907

3. (S)-3-Hydroxybutanoyl-CoA hydro-lyase, EC 4.2.1.-, 4.2.1.17, 4.2.1.55
   (S)-3-Hydroxybutyryl-CoA -> H2O + Crotonyl-CoA  (cytosol_0)
   Genes: (Paraburkholderia_fungorum_MAG_05__testmultiplegenomes.RAST.CDS.4224 or Paraburkholderia_fungorum_MAG_05__testmultiplegenomes.RAST.CDS.5209 or Paraburkholderia_fungorum_MAG_05__testmultiplegenomes.RAST.CDS.1458 or Paraburkholderia_fungorum_MAG_05__testmultiplegenomes.RAST.CDS.8159 or Paraburkholderia_fungorum_MAG_05__testmultiplegenomes.RAST.CDS.1859 or Paraburkholderia_fungorum_MAG_05__testmultiplegenomes.RAST.CDS.1646 or Paraburkholderia_fungorum_MAG_05__testmultiplegenomes.RAST.CDS.7735 or Paraburkholderia_fungorum_MAG_05__testmultiplegenomes.RAST.CDS.4905 or Paraburkholderia_fungorum_MAG_05__testmultiplegenomes.RAST.CDS.1661 or Paraburkholderia_fungorum_MAG_05__testmultiplegenomes.RAST.CDS.2371 or Paraburkholderia_fungorum_MAG_05__testmultiplegenomes.RAST.CDS.1875 or Paraburkholderia_fungorum_MAG_05__testmultiplegenomes.RAST.CDS.8952 or Paraburkholderia_fungorum_MAG_05__testmultiplegenomes.RAST.CDS.5494 or Paraburkholderia_fungorum_MAG_05__testmultiplegenomes.RAST.CDS.1508 or Paraburkholderia_fungorum_MAG_05__testmultiplegenomes.RAST.CDS.6439 or Paraburkholderia_fungorum_MAG_05__testmultiplegenomes.RAST.CDS.8305 or Paraburkholderia_fungorum_MAG_05__testmultiplegenomes.RAST.CDS.3748 or Paraburkholderia_fungorum_MAG_05__testmultiplegenomes.RAST.CDS.7731) or Paraburkholderia_fungorum_MAG_05__testmultiplegenomes.RAST.CDS.5445

4. Butanoyl-CoA:oxygen 2-oxidoreductase, EC 1.3.3.6, 1.3.8.1, 1.3.99.-
   Crotonyl-CoA + FADH2 -> FAD + H+ + Butyryl-CoA  (cytosol_0)
   Genes: Paraburkholderia_fungorum_MAG_05__testmultiplegenomes.RAST.CDS.5183 or (Paraburkholderia_fungorum_MAG_05__testmultiplegenomes.RAST.CDS.2968 or Paraburkholderia_fungorum_MAG_05__testmultiplegenomes.RAST.CDS.1852 or Paraburkholderia_fungorum_MAG_05__testmultiplegenomes.RAST.CDS.1701 or Paraburkholderia_fungorum_MAG_05__testmultiplegenomes.RAST.CDS.6440 or Paraburkholderia_fungorum_MAG_05__testmultiplegenomes.RAST.CDS.8309 or Paraburkholderia_fungorum_MAG_05__testmultiplegenomes.RAST.CDS.1751 or Paraburkholderia_fungorum_MAG_05__testmultiplegenomes.RAST.CDS.7133 or Paraburkholderia_fungorum_MAG_05__testmultiplegenomes.RAST.CDS.572 or Paraburkholderia_fungorum_MAG_05__testmultiplegenomes.RAST.CDS.1614 or Paraburkholderia_fungorum_MAG_05__testmultiplegenomes.RAST.CDS.6470 or Paraburkholderia_fungorum_MAG_05__testmultiplegenomes.RAST.CDS.1662 or Paraburkholderia_fungorum_MAG_05__testmultiplegenomes.RAST.CDS.6738 or Paraburkholderia_fungorum_MAG_05__testmultiplegenomes.RAST.CDS.7079 or Paraburkholderia_fungorum_MAG_05__testmultiplegenomes.RAST.CDS.6897 or Paraburkholderia_fungorum_MAG_05__testmultiplegenomes.RAST.CDS.6753 or Paraburkholderia_fungorum_MAG_05__testmultiplegenomes.RAST.CDS.7208 or Paraburkholderia_fungorum_MAG_05__testmultiplegenomes.RAST.CDS.6020)

5. Octanoyl-CoA:oxygen 2-oxidoreductase, EC 1.3.3.6, 1.3.99.-, 1.3.99.13
   FAD + H+ + Octanoyl-CoA <-> FADH2 + (2E)-Octenoyl-CoA  (cytosol_0)
   Genes: Paraburkholderia_fungorum_MAG_05__testmultiplegenomes.RAST.CDS.5183 or (Paraburkholderia_fungorum_MAG_05__testmultiplegenomes.RAST.CDS.6897 or Paraburkholderia_fungorum_MAG_05__testmultiplegenomes.RAST.CDS.7079 or Paraburkholderia_fungorum_MAG_05__testmultiplegenomes.RAST.CDS.6020 or Paraburkholderia_fungorum_MAG_05__testmultiplegenomes.RAST.CDS.7208 or Paraburkholderia_fungorum_MAG_05__testmultiplegenomes.RAST.CDS.6753 or Paraburkholderia_fungorum_MAG_05__testmultiplegenomes.RAST.CDS.1662 or Paraburkholderia_fungorum_MAG_05__testmultiplegenomes.RAST.CDS.6470 or Paraburkholderia_fungorum_MAG_05__testmultiplegenomes.RAST.CDS.1614 or Paraburkholderia_fungorum_MAG_05__testmultiplegenomes.RAST.CDS.6738 or Paraburkholderia_fungorum_MAG_05__testmultiplegenomes.RAST.CDS.7133 or Paraburkholderia_fungorum_MAG_05__testmultiplegenomes.RAST.CDS.572 or Paraburkholderia_fungorum_MAG_05__testmultiplegenomes.RAST.CDS.1701 or Paraburkholderia_fungorum_MAG_05__testmultiplegenomes.RAST.CDS.6440 or Paraburkholderia_fungorum_MAG_05__testmultiplegenomes.RAST.CDS.1852 or Paraburkholderia_fungorum_MAG_05__testmultiplegenomes.RAST.CDS.2968 or Paraburkholderia_fungorum_MAG_05__testmultiplegenomes.RAST.CDS.8309 or Paraburkholderia_fungorum_MAG_05__testmultiplegenomes.RAST.CDS.1751) or (Paraburkholderia_fungorum_MAG_05__testmultiplegenomes.RAST.CDS.1659 or Paraburkholderia_fungorum_MAG_05__testmultiplegenomes.RAST.CDS.8314 or Paraburkholderia_fungorum_MAG_05__testmultiplegenomes.RAST.CDS.1856 or Paraburkholderia_fungorum_MAG_05__testmultiplegenomes.RAST.CDS.2370 or Paraburkholderia_fungorum_MAG_05__testmultiplegenomes.RAST.CDS.1851)

6. Lauroyl-CoA:(acceptor) 2,3-oxidoreductase, EC 1.3.3.6, 1.3.99.-, 1.3.99.13
   FAD + H+ + Lauroyl-CoA <-> FADH2 + (2E)-Dodecenoyl-CoA  (cytosol_0)
   Genes: Paraburkholderia_fungorum_MAG_05__testmultiplegenomes.RAST.CDS.5183 or (Paraburkholderia_fungorum_MAG_05__testmultiplegenomes.RAST.CDS.6738 or Paraburkholderia_fungorum_MAG_05__testmultiplegenomes.RAST.CDS.6470 or Paraburkholderia_fungorum_MAG_05__testmultiplegenomes.RAST.CDS.1614 or Paraburkholderia_fungorum_MAG_05__testmultiplegenomes.RAST.CDS.1662 or Paraburkholderia_fungorum_MAG_05__testmultiplegenomes.RAST.CDS.6753 or Paraburkholderia_fungorum_MAG_05__testmultiplegenomes.RAST.CDS.7208 or Paraburkholderia_fungorum_MAG_05__testmultiplegenomes.RAST.CDS.6020 or Paraburkholderia_fungorum_MAG_05__testmultiplegenomes.RAST.CDS.7079 or Paraburkholderia_fungorum_MAG_05__testmultiplegenomes.RAST.CDS.6897 or Paraburkholderia_fungorum_MAG_05__testmultiplegenomes.RAST.CDS.8309 or Paraburkholderia_fungorum_MAG_05__testmultiplegenomes.RAST.CDS.1751 or Paraburkholderia_fungorum_MAG_05__testmultiplegenomes.RAST.CDS.2968 or Paraburkholderia_fungorum_MAG_05__testmultiplegenomes.RAST.CDS.1852 or Paraburkholderia_fungorum_MAG_05__testmultiplegenomes.RAST.CDS.1701 or Paraburkholderia_fungorum_MAG_05__testmultiplegenomes.RAST.CDS.6440 or Paraburkholderia_fungorum_MAG_05__testmultiplegenomes.RAST.CDS.572 or Paraburkholderia_fungorum_MAG_05__testmultiplegenomes.RAST.CDS.7133) or (Paraburkholderia_fungorum_MAG_05__testmultiplegenomes.RAST.CDS.8314 or Paraburkholderia_fungorum_MAG_05__testmultiplegenomes.RAST.CDS.1659 or Paraburkholderia_fungorum_MAG_05__testmultiplegenomes.RAST.CDS.1851 or Paraburkholderia_fungorum_MAG_05__testmultiplegenomes.RAST.CDS.2370 or Paraburkholderia_fungorum_MAG_05__testmultiplegenomes.RAST.CDS.1856)

7. Decanoyl-CoA:(acceptor) 2,3-oxidoreductase, EC 1.3.3.6, 1.3.99.-, 1.3.99.13
   FAD + H+ + Decanoyl-CoA <-> FADH2 + (2E)-Decenoyl-CoA  (cytosol_0)
   Genes: Paraburkholderia_fungorum_MAG_05__testmultiplegenomes.RAST.CDS.5183 or (Paraburkholderia_fungorum_MAG_05__testmultiplegenomes.RAST.CDS.1751 or Paraburkholderia_fungorum_MAG_05__testmultiplegenomes.RAST.CDS.8309 or Paraburkholderia_fungorum_MAG_05__testmultiplegenomes.RAST.CDS.1852 or Paraburkholderia_fungorum_MAG_05__testmultiplegenomes.RAST.CDS.2968 or Paraburkholderia_fungorum_MAG_05__testmultiplegenomes.RAST.CDS.1701 or Paraburkholderia_fungorum_MAG_05__testmultiplegenomes.RAST.CDS.6440 or Paraburkholderia_fungorum_MAG_05__testmultiplegenomes.RAST.CDS.572 or Paraburkholderia_fungorum_MAG_05__testmultiplegenomes.RAST.CDS.7133 or Paraburkholderia_fungorum_MAG_05__testmultiplegenomes.RAST.CDS.6738 or Paraburkholderia_fungorum_MAG_05__testmultiplegenomes.RAST.CDS.1662 or Paraburkholderia_fungorum_MAG_05__testmultiplegenomes.RAST.CDS.6470 or Paraburkholderia_fungorum_MAG_05__testmultiplegenomes.RAST.CDS.1614 or Paraburkholderia_fungorum_MAG_05__testmultiplegenomes.RAST.CDS.6753 or Paraburkholderia_fungorum_MAG_05__testmultiplegenomes.RAST.CDS.7208 or Paraburkholderia_fungorum_MAG_05__testmultiplegenomes.RAST.CDS.6020 or Paraburkholderia_fungorum_MAG_05__testmultiplegenomes.RAST.CDS.6897 or Paraburkholderia_fungorum_MAG_05__testmultiplegenomes.RAST.CDS.7079) or (Paraburkholderia_fungorum_MAG_05__testmultiplegenomes.RAST.CDS.1851 or Paraburkholderia_fungorum_MAG_05__testmultiplegenomes.RAST.CDS.2370 or Paraburkholderia_fungorum_MAG_05__testmultiplegenomes.RAST.CDS.1856 or Paraburkholderia_fungorum_MAG_05__testmultiplegenomes.RAST.CDS.8314 or Paraburkholderia_fungorum_MAG_05__testmultiplegenomes.RAST.CDS.1659)

8. Glutaryl-CoA:(acceptor) 2,3-oxidoreductase (decarboxylating), EC 1.3.99.7
   FAD + H+ + Glutaryl-CoA -> CO2 + Crotonyl-CoA + FADH2  (cytosol_0)
   Genes: (Paraburkholderia_fungorum_MAG_05__testmultiplegenomes.RAST.CDS.2968 or Paraburkholderia_fungorum_MAG_05__testmultiplegenomes.RAST.CDS.1852 or Paraburkholderia_fungorum_MAG_05__testmultiplegenomes.RAST.CDS.6440 or Paraburkholderia_fungorum_MAG_05__testmultiplegenomes.RAST.CDS.1701 or Paraburkholderia_fungorum_MAG_05__testmultiplegenomes.RAST.CDS.8309 or Paraburkholderia_fungorum_MAG_05__testmultiplegenomes.RAST.CDS.1751 or Paraburkholderia_fungorum_MAG_05__testmultiplegenomes.RAST.CDS.7133 or Paraburkholderia_fungorum_MAG_05__testmultiplegenomes.RAST.CDS.572 or Paraburkholderia_fungorum_MAG_05__testmultiplegenomes.RAST.CDS.1614 or Paraburkholderia_fungorum_MAG_05__testmultiplegenomes.RAST.CDS.6470 or Paraburkholderia_fungorum_MAG_05__testmultiplegenomes.RAST.CDS.1662 or Paraburkholderia_fungorum_MAG_05__testmultiplegenomes.RAST.CDS.6738 or Paraburkholderia_fungorum_MAG_05__testmultiplegenomes.RAST.CDS.7079 or Paraburkholderia_fungorum_MAG_05__testmultiplegenomes.RAST.CDS.6897 or Paraburkholderia_fungorum_MAG_05__testmultiplegenomes.RAST.CDS.6753 or Paraburkholderia_fungorum_MAG_05__testmultiplegenomes.RAST.CDS.7208 or Paraburkholderia_fungorum_MAG_05__testmultiplegenomes.RAST.CDS.6020) or Paraburkholderia_fungorum_MAG_05__testmultiplegenomes.RAST.CDS.5503

9. Tetradecanoyl-CoA:(acceptor) 2,3-oxidoreductase, EC 1.3.3.6, 1.3.99.-, 1.3.99.13
   FAD + H+ + Myristoyl-CoA <-> FADH2 + (2E)-Tetradecenoyl-CoA  (cytosol_0)
   Genes: (Paraburkholderia_fungorum_MAG_05__testmultiplegenomes.RAST.CDS.8309 or Paraburkholderia_fungorum_MAG_05__testmultiplegenomes.RAST.CDS.1751 or Paraburkholderia_fungorum_MAG_05__testmultiplegenomes.RAST.CDS.6440 or Paraburkholderia_fungorum_MAG_05__testmultiplegenomes.RAST.CDS.1701 or Paraburkholderia_fungorum_MAG_05__testmultiplegenomes.RAST.CDS.2968 or Paraburkholderia_fungorum_MAG_05__testmultiplegenomes.RAST.CDS.1852 or Paraburkholderia_fungorum_MAG_05__testmultiplegenomes.RAST.CDS.572 or Paraburkholderia_fungorum_MAG_05__testmultiplegenomes.RAST.CDS.7133 or Paraburkholderia_fungorum_MAG_05__testmultiplegenomes.RAST.CDS.6738 or Paraburkholderia_fungorum_MAG_05__testmultiplegenomes.RAST.CDS.6470 or Paraburkholderia_fungorum_MAG_05__testmultiplegenomes.RAST.CDS.1614 or Paraburkholderia_fungorum_MAG_05__testmultiplegenomes.RAST.CDS.1662 or Paraburkholderia_fungorum_MAG_05__testmultiplegenomes.RAST.CDS.6020 or Paraburkholderia_fungorum_MAG_05__testmultiplegenomes.RAST.CDS.7208 or Paraburkholderia_fungorum_MAG_05__testmultiplegenomes.RAST.CDS.6753 or Paraburkholderia_fungorum_MAG_05__testmultiplegenomes.RAST.CDS.7079 or Paraburkholderia_fungorum_MAG_05__testmultiplegenomes.RAST.CDS.6897) or (Paraburkholderia_fungorum_MAG_05__testmultiplegenomes.RAST.CDS.1659 or Paraburkholderia_fungorum_MAG_05__testmultiplegenomes.RAST.CDS.8314 or Paraburkholderia_fungorum_MAG_05__testmultiplegenomes.RAST.CDS.1856 or Paraburkholderia_fungorum_MAG_05__testmultiplegenomes.RAST.CDS.2370 or Paraburkholderia_fungorum_MAG_05__testmultiplegenomes.RAST.CDS.1851)

10. (S)-3-Hydroxybutanoyl-CoA 3-epimerase, EC 5.1.2.3
   (S)-3-Hydroxybutyryl-CoA <-> (R)-3-Hydroxybutanoyl-CoA  (cytosol_0)
   Genes: Paraburkholderia_fungorum_MAG_05__testmultiplegenomes.RAST.CDS.2371 or Paraburkholderia_fungorum_MAG_05__testmultiplegenomes.RAST.CDS.8952

11. Palmitoyl-CoA:oxygen 2-oxidoreductase, EC 1.3.3.6, 1.3.8.9, 1.3.99.-
   FAD + H+ + Palmitoyl-CoA <-> FADH2 + (2E)-Hexadecenoyl-CoA  (cytosol_0)
   Genes: Paraburkholderia_fungorum_MAG_05__testmultiplegenomes.RAST.CDS.5183 or (Paraburkholderia_fungorum_MAG_05__testmultiplegenomes.RAST.CDS.7133 or Paraburkholderia_fungorum_MAG_05__testmultiplegenomes.RAST.CDS.572 or Paraburkholderia_fungorum_MAG_05__testmultiplegenomes.RAST.CDS.6440 or Paraburkholderia_fungorum_MAG_05__testmultiplegenomes.RAST.CDS.1701 or Paraburkholderia_fungorum_MAG_05__testmultiplegenomes.RAST.CDS.2968 or Paraburkholderia_fungorum_MAG_05__testmultiplegenomes.RAST.CDS.1852 or Paraburkholderia_fungorum_MAG_05__testmultiplegenomes.RAST.CDS.8309 or Paraburkholderia_fungorum_MAG_05__testmultiplegenomes.RAST.CDS.1751 or Paraburkholderia_fungorum_MAG_05__testmultiplegenomes.RAST.CDS.7079 or Paraburkholderia_fungorum_MAG_05__testmultiplegenomes.RAST.CDS.6897 or Paraburkholderia_fungorum_MAG_05__testmultiplegenomes.RAST.CDS.6020 or Paraburkholderia_fungorum_MAG_05__testmultiplegenomes.RAST.CDS.6753 or Paraburkholderia_fungorum_MAG_05__testmultiplegenomes.RAST.CDS.7208 or Paraburkholderia_fungorum_MAG_05__testmultiplegenomes.RAST.CDS.1614 or Paraburkholderia_fungorum_MAG_05__testmultiplegenomes.RAST.CDS.6470 or Paraburkholderia_fungorum_MAG_05__testmultiplegenomes.RAST.CDS.1662 or Paraburkholderia_fungorum_MAG_05__testmultiplegenomes.RAST.CDS.6738) or (Paraburkholderia_fungorum_MAG_05__testmultiplegenomes.RAST.CDS.1856 or Paraburkholderia_fungorum_MAG_05__testmultiplegenomes.RAST.CDS.1851 or Paraburkholderia_fungorum_MAG_05__testmultiplegenomes.RAST.CDS.2370 or Paraburkholderia_fungorum_MAG_05__testmultiplegenomes.RAST.CDS.1659 or Paraburkholderia_fungorum_MAG_05__testmultiplegenomes.RAST.CDS.8314)

12. Hexanoyl-CoA:(acceptor) 2,3-oxidoreductase, EC 1.3.3.6, 1.3.8.1, 1.3.99.-
   FAD + H+ + Hexanoyl-CoA <-> FADH2 + (2E)-Hexenoyl-CoA  (cytosol_0)
   Genes: Paraburkholderia_fungorum_MAG_05__testmultiplegenomes.RAST.CDS.5183 or (Paraburkholderia_fungorum_MAG_05__testmultiplegenomes.RAST.CDS.7133 or Paraburkholderia_fungorum_MAG_05__testmultiplegenomes.RAST.CDS.572 or Paraburkholderia_fungorum_MAG_05__testmultiplegenomes.RAST.CDS.1701 or Paraburkholderia_fungorum_MAG_05__testmultiplegenomes.RAST.CDS.6440 or Paraburkholderia_fungorum_MAG_05__testmultiplegenomes.RAST.CDS.2968 or Paraburkholderia_fungorum_MAG_05__testmultiplegenomes.RAST.CDS.1852 or Paraburkholderia_fungorum_MAG_05__testmultiplegenomes.RAST.CDS.8309 or Paraburkholderia_fungorum_MAG_05__testmultiplegenomes.RAST.CDS.1751 or Paraburkholderia_fungorum_MAG_05__testmultiplegenomes.RAST.CDS.7079 or Paraburkholderia_fungorum_MAG_05__testmultiplegenomes.RAST.CDS.6897 or Paraburkholderia_fungorum_MAG_05__testmultiplegenomes.RAST.CDS.6020 or Paraburkholderia_fungorum_MAG_05__testmultiplegenomes.RAST.CDS.7208 or Paraburkholderia_fungorum_MAG_05__testmultiplegenomes.RAST.CDS.6753 or Paraburkholderia_fungorum_MAG_05__testmultiplegenomes.RAST.CDS.1614 or Paraburkholderia_fungorum_MAG_05__testmultiplegenomes.RAST.CDS.6470 or Paraburkholderia_fungorum_MAG_05__testmultiplegenomes.RAST.CDS.1662 or Paraburkholderia_fungorum_MAG_05__testmultiplegenomes.RAST.CDS.6738) or (Paraburkholderia_fungorum_MAG_05__testmultiplegenomes.RAST.CDS.8314 or Paraburkholderia_fungorum_MAG_05__testmultiplegenomes.RAST.CDS.1659 or Paraburkholderia_fungorum_MAG_05__testmultiplegenomes.RAST.CDS.1851 or Paraburkholderia_fungorum_MAG_05__testmultiplegenomes.RAST.CDS.2370 or Paraburkholderia_fungorum_MAG_05__testmultiplegenomes.RAST.CDS.1856)

Subsystem: Fatty Acid Degradation